A KEGG organism pathway
Organism: Corynebacterium glyciniphilum (Prokaryotes > Bacteria > Actinomycetota > Corynebacterium)
Derived from the reference map by orthology, which does not show that the pathway is active here.

Reaction sequence 1:
Step 1: 5-(2-Hydroxyethyl)-4-methylthiazole => 4-Methyl-5-(2-phosphooxyethyl)thiazole. ATP + 5-(2-Hydroxyethyl)-4-methylthiazole <=> ADP + 4-Methyl-5-(2-phosphooxyethyl)thiazole (R04448, EC 2.7.1.50). Catalysed by hydroxyethylthiazole kinase: thiM (CGLY_09015).
Step 2: New starting compound: 4-Amino-5-hydroxymethyl-2-methylpyrimidine => 4-Amino-2-methyl-5-(phosphooxymethyl)pyrimidine. ATP + 4-Amino-5-hydroxymethyl-2-methylpyrimidine <=> ADP + 4-Amino-2-methyl-5-(phosphooxymethyl)pyrimidine (R03471, EC 2.7.1.49). Catalysed by hydroxymethylpyrimidine/phosphomethylpyrimidine kinase: theD (CGLY_09025).
Step 3: 4-Amino-2-methyl-5-(phosphooxymethyl)pyrimidine => 4-Amino-5-hydroxymethyl-2-methylpyrimidine diphosphate. ATP + 4-Amino-2-methyl-5-(phosphooxymethyl)pyrimidine <=> ADP + 4-Amino-5-hydroxymethyl-2-methylpyrimidine diphosphate (R04509, EC 2.7.4.7). Catalysed by hydroxymethylpyrimidine/phosphomethylpyrimidine kinase: theD.
Step 4: 4-Amino-5-hydroxymethyl-2-methylpyrimidine diphosphate + 4-Methyl-5-(2-phosphooxyethyl)thiazole => Thiamin monophosphate. 4-Amino-5-hydroxymethyl-2-methylpyrimidine diphosphate + 4-Methyl-5-(2-phosphooxyethyl)thiazole <=> Diphosphate + Thiamin monophosphate (R03223, EC 2.5.1.3). Catalysed by thiamine-phosphate pyrophosphorylase: CGLY_09020, thiE (CGLY_09970).

Reaction sequence 2 (genes listed for only part of it):
Step 1: Sulfur-carrier protein => Adenylyl-[sulfur-carrier protein]. Reaction R07459. No gene is listed for this step.
Step 2: Adenylyl-[sulfur-carrier protein] => Thiocarboxy-[sulfur-carrier protein]. Reaction R07461. No gene is listed for this step.
Step 3: New starting compound: Glycine => Iminoglycine. Glycine + Oxygen <=> Iminoglycine + Hydrogen peroxide (R07463, EC 1.4.3.19). Catalysed by glycine oxidase: thiO (CGLY_09975).
Step 4: 1-Deoxy-D-xylulose 5-phosphate + Iminoglycine + Thiocarboxy-[sulfur-carrier protein] => 2-[(2R,5Z)-2-Carboxy-4-methylthiazol-5(2H)-ylidene]ethyl phosphate. 1-Deoxy-D-xylulose 5-phosphate + Iminoglycine + Thiocarboxy-[sulfur-carrier protein] <=> 2-[(2R,5Z)-2-Carboxy-4-methylthiazol-5(2H)-ylidene]ethyl phosphate + Sulfur-carrier protein + 2 H2O (R10247, EC 2.8.1.10). Catalysed by thiazole synthase: thiG (CGLY_09985).
Step 5: 2-[(2R,5Z)-2-Carboxy-4-methylthiazol-5(2H)-ylidene]ethyl phosphate => 2-(2-Carboxy-4-methylthiazol-5-yl)ethyl phosphate. Reaction R09977. No gene is listed for this step.
Step 6: New starting compound: Aminoimidazole ribotide => 4-Amino-2-methyl-5-(phosphooxymethyl)pyrimidine. Aminoimidazole ribotide + S-Adenosyl-L-methionine <=> 4-Amino-2-methyl-5-(phosphooxymethyl)pyrimidine + 5'-Deoxyadenosine + L-Methionine + Formate + CO (R03472, EC 4.1.99.17). Catalysed by phosphomethylpyrimidine synthase: thiC (CGLY_05175).
Step 7: 4-Amino-2-methyl-5-(phosphooxymethyl)pyrimidine => 4-Amino-5-hydroxymethyl-2-methylpyrimidine diphosphate. Reaction R04509 (theD), as in step 3 of reaction sequence 1.
Step 8: 4-Amino-5-hydroxymethyl-2-methylpyrimidine diphosphate + 2-(2-Carboxy-4-methylthiazol-5-yl)ethyl phosphate => Thiamin monophosphate. 4-Amino-5-hydroxymethyl-2-methylpyrimidine diphosphate + 2-(2-Carboxy-4-methylthiazol-5-yl)ethyl phosphate <=> Thiamin monophosphate + Diphosphate + CO2 (R10712, EC 2.5.1.3). Catalysed by thiamine-phosphate pyrophosphorylase: CGLY_09020, thiE.
Step 9: Thiamin monophosphate => Thiamin diphosphate. ATP + Thiamin monophosphate <=> ADP + Thiamin diphosphate (R00617, EC 2.7.4.16). Catalysed by thiamine-monophosphate kinase: thiL (CGLY_07150).

Further reactions:
Thiamin monophosphate => Thiamine. Thiamin monophosphate + H2O <=> Thiamine + Orthophosphate (R02135, EC 3.1.3.1, 3.1.3.100). Catalysed by alkaline phosphatase: phoA (CGLY_01110); ribosome biogenesis GTPase / thiamine phosphate phosphatase: CGLY_04645.
Thiamin diphosphate => Thiamin monophosphate. Thiamin diphosphate + H2O <=> Thiamin monophosphate + Orthophosphate (R00615, EC 3.6.1.-). Catalysed by ribosome biogenesis GTPase / thiamine phosphate phosphatase: CGLY_04645.
Thiamin diphosphate => Thiamin triphosphate. Thiamin diphosphate + ADP <=> Thiamin triphosphate + AMP (R11319, EC 2.7.4.3). Catalysed by adenylate kinase: adk (CGLY_03870).
Thiamine => 4-Amino-5-hydroxymethyl-2-methylpyrimidine + 5-(2-Hydroxyethyl)-4-methylthiazole. Thiamine + H2O <=> 4-Amino-5-hydroxymethyl-2-methylpyrimidine + 5-(2-Hydroxyethyl)-4-methylthiazole + H+ (R02133, EC 3.5.99.2). Catalysed by thiaminase (transcriptional activator TenA): CGLY_04945.
4-Amino-5-aminomethyl-2-methylpyrimidine => 4-Amino-5-hydroxymethyl-2-methylpyrimidine. 4-Amino-5-aminomethyl-2-methylpyrimidine + H2O <=> 4-Amino-5-hydroxymethyl-2-methylpyrimidine + Ammonia (R09993, EC 3.5.99.2). Catalysed by thiaminase (transcriptional activator TenA): CGLY_04945.
D-Glyceraldehyde 3-phosphate + Pyruvate => 1-Deoxy-D-xylulose 5-phosphate. Pyruvate + D-Glyceraldehyde 3-phosphate <=> 1-Deoxy-D-xylulose 5-phosphate + CO2 (R05636, EC 2.2.1.7). Catalysed by 1-deoxy-D-xylulose-5-phosphate synthase: dxs (CGLY_08050).
[Enzyme]-cysteine + L-Cysteine => [Enzyme]-S-sulfanylcysteine. [Enzyme]-cysteine + L-Cysteine <=> [Enzyme]-S-sulfanylcysteine + L-Alanine (R07460, EC 2.8.1.7). Catalysed by cysteine desulfurase: CGLY_06795.

The pathway described above: Thiamine metabolism - Corynebacterium glyciniphilum
KEGG pathway cgy00730
Class: Metabolism > Metabolism of cofactors and vitamins

Modules complete in this genome:
Thiamine salvage pathway, HMP/HET => TMP (M00899)
